Fructose and mannose metabolism - Pseudomonas solani Sm006
KEGG pathway psoa00051
Organism: Pseudomonas solani Sm006 (Prokaryotes > Bacteria > other Gammaproteobacteria > Pseudomonas)
Projected from a reference pathway through KEGG orthologs, so not all of it need apply to this organism.
Class: Metabolism > Carbohydrate metabolism

GDP-Man biosynthesis, Fru-6P => GDP-Man (module M01000, complete in this genome):
1. D-Fructose 6-phosphate <=> D-Mannose 6-phosphate. D-Mannose 6-phosphate <=> D-Fructose 6-phosphate (R00772, EC 5.3.1.8). Catalysed by mannose-1-phosphate guanylyltransferase / mannose-6-phosphate isomerase: algA (PSm6_10030).
2. D-Mannose 6-phosphate <=> D-Mannose 1-phosphate (R01818, EC 5.4.2.8). Catalysed by phosphomannomutase / phosphoglucomutase: PSm6_21820.
3. D-Mannose 1-phosphate => GDP-mannose. GTP + D-Mannose 1-phosphate <=> Diphosphate + GDP-mannose (R00885, EC 2.7.7.13). Catalysed by mannose-1-phosphate guanylyltransferase / mannose-6-phosphate isomerase: algA.

Further reactions:
- D-Fructose 1,6-bisphosphate => D-Fructose 6-phosphate. D-Fructose 1,6-bisphosphate + H2O <=> D-Fructose 6-phosphate + Orthophosphate (R00762, EC 3.1.3.11). Catalysed by fructose-1,6-bisphosphatase I: fbp (PSm6_16280).
- D-Fructose 1,6-bisphosphate <=> D-Glyceraldehyde 3-phosphate. D-Fructose 1,6-bisphosphate <=> Glycerone phosphate + D-Glyceraldehyde 3-phosphate (R01068, EC 4.1.2.13). Catalysed by fructose-bisphosphate aldolase, class II: fba (PSm6_24830); fructose-bisphosphate aldolase / 2-amino-3,7-dideoxy-D-threo-hept-6-ulosonate synthase: PSm6_31320.
- D-Glyceraldehyde 3-phosphate <=> Glycerone phosphate (R01015, EC 5.3.1.1). Catalysed by triosephosphate isomerase (TIM): tpiA (PSm6_12680).
- D-Fructose 1-phosphate <=> Glycerone phosphate + D-Glyceraldehyde (R02568, EC 4.1.2.13). Catalysed by fructose-bisphosphate aldolase, class II: fba; fructose-bisphosphate aldolase / 2-amino-3,7-dideoxy-D-threo-hept-6-ulosonate synthase: PSm6_31320.
- D-Fructose 1-phosphate => D-Fructose 1,6-bisphosphate. ATP + D-Fructose 1-phosphate <=> ADP + D-Fructose 1,6-bisphosphate (R13203, EC 2.7.1.56). Catalysed by 1-phosphofructokinase: fruK (PSm6_48120).
- D-Fructose => D-Fructose 1-phosphate. Protein N(pi)-phospho-L-histidine + D-Fructose <=> Protein histidine + D-Fructose 1-phosphate (R03232, EC 2.7.1.202). Catalysed by fructose PTS system EIIBC or EIIC component: PSm6_48130.
- GDP-mannose => GDP-D-mannuronate. GDP-mannose + H2O + 2 NAD+ <=> GDP-D-mannuronate + 2 NADH + 2 H+ (R00880, EC 1.1.1.132). Catalysed by GDP-mannose 6-dehydrogenase: algD (PSm6_09920).
- GDP-D-mannuronate => (beta-D-Mannuronate)n. GDP-D-mannuronate + (beta-D-Mannuronate)n <=> (beta-D-Mannuronate)n + GDP (R08692, EC 2.4.1.33). Catalysed by mannuronan synthase: alg8 (PSm6_09930); mannuronan synthase: PSm6_09940.
- (beta-D-Mannuronate)n <=> (Alginate)n (R08693, EC 5.1.3.37). Catalysed by mannuronan 5-epimerase: algG (PSm6_09970).
- (Alginate)n <=> Oligouronide with 4-deoxy-alpha-L-erythro-hex-4-enopyranuronosyl group (R03706, EC 4.2.2.3). Catalysed by poly(beta-D-mannuronate) lyase: algL (PSm6_09990).
- L-Fuculose 1-phosphate => (S)-Lactaldehyde + Glycerone phosphate. L-Fuculose 1-phosphate <=> Glycerone phosphate + (S)-Lactaldehyde (R02262, EC 4.1.2.17). Catalysed by L-fuculose-phosphate aldolase: PSm6_31400.

Compounds on the reference map, across all species:
D-Fructose 6-phosphate; D-Fructose; GDP-mannose; Glycerone phosphate; D-Glyceraldehyde 3-phosphate; D-Mannose; (S)-Lactate; L-Sorbose; alpha-D-Glucose; D-Mannose 6-phosphate; GDP-L-fucose; D-Fructose 1,6-bisphosphate; Mannitol; (S)-Lactaldehyde; Mannan; L-Rhamnose; D-Glyceraldehyde; D-Mannose 1-phosphate; D-Mannitol 1-phosphate; beta-D-Fructose 2,6-bisphosphate; D-Sorbitol; L-Rhamnulose; GDP-D-mannuronate; L-Fucose; D-Fructose 1-phosphate; Sorbitol 6-phosphate; L-Fuculose 1-phosphate; L-Rhamnulose 1-phosphate; GDP-4-dehydro-6-deoxy-D-mannose; Fructan; D-Allose; L-Fuconate; L-Fuculose; (Alginate)n; L-Rhamnonate; L-Rhamnofuranose; 1,4-beta-D-Mannan; Sorbose 1-phosphate; D-Allose 6-phosphate; GDP-6-deoxy-D-talose; L-Fucose 1-phosphate; L-Rhamnono-1,4-lactone; GDP-6-deoxy-D-mannose; beta-D-Fructose 2-phosphate; 2-Dehydro-3-deoxy-L-fuconate; 2-Dehydro-3-deoxy-L-rhamnonate; (beta-D-Mannuronate)n; Oligouronide with 4-deoxy-alpha-L-erythro-hex-4-enopyranuronosyl group; ADP-mannose; 2-(alpha-D-Mannosyl)-3-phosphoglycerate; 2-O-(alpha-D-Mannosyl)-D-glycerate; L-Fucono-1,5-lactone; D-Allulose 6-phosphate; 2,4-Diketo-3-deoxy-L-fuconate; beta-L-Fucopyranose

Modules complete in this genome:
- GDP-Man biosynthesis, Fru-6P => GDP-Man (M01000)

Related pathways:
- Glycolysis / Gluconeogenesis; Galactose metabolism; Ascorbate and aldarate metabolism; Amino sugar and nucleotide sugar metabolism; Pyruvate metabolism
